# External stimuli response > salinity > SOS (Salt Overly Sensitive) signalling pathway > SOS3-SOS2 signalling > calcium-dependent SOS2 activator (SOS3)

Organism: Sorghum bicolor
Source: MapMan bin assignment (PLAZA 5.0)

Genes assigned to this bin (2):
- LOC8061055 (calcineurin B-like protein 4)
- LOC8081639 (calcineurin B-like protein 7)

Identifier: 26.6.1.1.1
Parent bin: External stimuli response > salinity > SOS (Salt Overly Sensitive) signalling pathway > SOS3-SOS2 signalling
